IMP biosynthesis via de novo pathway in Roseivirga seohaensis subsp. aquiponti

Class: Purine metabolism. Proteins placed by automatic annotation (unreviewed entries).

Sub-pathway: IMP from 5-formamido-1-(5-phospho-D-ribosyl)imidazole-4-carboxamide
Step 1 of 1: IMP cyclohydrolase (EC 3.5.4.10); phosphoribosylaminoimidazolecarboxamide formyltransferase (EC 2.1.2.3). Genes: purH (OB69_03565, A0A0L8APB4)
  IMP + H2O = 5-formamido-1-(5-phospho-D-ribosyl)imidazole-4-carboxamide [RHEA:18445]
  (6R)-10-formyltetrahydrofolate + 5-amino-1-(5-phospho-beta-D-ribosyl)imidazole-4-carboxamide = 5-formamido-1-(5-phospho-D-ribosyl)imidazole-4-carboxamide + (6S)-5,6,7,8-tetrahydrofolate [RHEA:22192]

Sub-pathway: N(1)-(5-phospho-D-ribosyl)glycinamide from 5-phospho-alpha-D-ribose 1-diphosphate
Step 2 of 2: phosphoribosylamine--glycine ligase (EC 6.3.4.13). Genes: purD (OB69_11415, A0A0L8AJX2)
  5-phospho-beta-D-ribosylamine + glycine + ATP = N(1)-(5-phospho-beta-D-ribosyl)glycinamide + ADP + phosphate + H(+) [RHEA:17453]

Sub-pathway: N(2)-formyl-N(1)-(5-phospho-D-ribosyl)glycinamide from N(1)-(5-phospho-D-ribosyl)glycinamide (10-formyl THF route)
Step 1 of 1: phosphoribosylglycinamide formyltransferase 1 (EC 2.1.2.2). Genes: purN (OB69_03570, A0A0L8API1)
  N(1)-(5-phospho-beta-D-ribosyl)glycinamide + (6R)-10-formyltetrahydrofolate = N(2)-formyl-N(1)-(5-phospho-beta-D-ribosyl)glycinamide + (6S)-5,6,7,8-tetrahydrofolate + H(+) [RHEA:15053]

Sub-pathway: N(2)-formyl-N(1)-(5-phospho-D-ribosyl)glycinamide from N(1)-(5-phospho-D-ribosyl)glycinamide (formate route)
Step 1 of 1: phosphoribosylglycinamide formyltransferase 2 (EC 6.3.1.21). Genes: purT (OB69_09355, A0A0L8ALC4)
  N(1)-(5-phospho-beta-D-ribosyl)glycinamide + formate + ATP = N(2)-formyl-N(1)-(5-phospho-beta-D-ribosyl)glycinamide + ADP + phosphate + H(+) [RHEA:24829]

Sub-pathway: 5-amino-1-(5-phospho-D-ribosyl)imidazole from N(2)-formyl-N(1)-(5-phospho-D-ribosyl)glycinamide
Step 1 of 2: phosphoribosylformylglycinamidine synthase (EC 6.3.5.3). Genes: purL (OB69_01175, A0A0L8AQC5)
  N(2)-formyl-N(1)-(5-phospho-beta-D-ribosyl)glycinamide + L-glutamine + ATP + H2O = 2-formamido-N(1)-(5-O-phospho-beta-D-ribosyl)acetamidine + L-glutamate + ADP + phosphate + H(+) [RHEA:17129]
Step 2 of 2: phosphoribosylformylglycinamidine cyclo-ligase (EC 6.3.3.1). Genes: OB69_03240 (A0A0L8APB2)
  2-formamido-N(1)-(5-O-phospho-beta-D-ribosyl)acetamidine + ATP = 5-amino-1-(5-phospho-beta-D-ribosyl)imidazole + ADP + phosphate + H(+) [RHEA:23032]

Sub-pathway: 5-amino-1-(5-phospho-D-ribosyl)imidazole-4-carboxylate from 5-amino-1-(5-phospho-D-ribosyl)imidazole (N5-CAIR route)
Step 1 of 2: 5-(carboxyamino)imidazole ribonucleotide synthase (EC 6.3.4.18). Genes: purK (OB69_11820, A0A0L8AJV1)
  5-amino-1-(5-phospho-beta-D-ribosyl)imidazole + hydrogencarbonate + ATP = 5-carboxyamino-1-(5-phospho-D-ribosyl)imidazole + ADP + phosphate + 2 H(+) [RHEA:19317]
Step 2 of 2: 5-(carboxyamino)imidazole ribonucleotide mutase (EC 5.4.99.18). Genes: purE (OB69_11825, A0A0L8AJP6)
  5-carboxyamino-1-(5-phospho-D-ribosyl)imidazole + H(+) = 5-amino-1-(5-phospho-D-ribosyl)imidazole-4-carboxylate [RHEA:13193]

Sub-pathway: 5-amino-1-(5-phospho-D-ribosyl)imidazole-4-carboxamide from 5-amino-1-(5-phospho-D-ribosyl)imidazole-4-carboxylate
Step 1 of 2: phosphoribosylaminoimidazolesuccinocarboxamide synthase (EC 6.3.2.6). Genes: purC (OB69_15385, A0A0L8AHI1)
  5-amino-1-(5-phospho-D-ribosyl)imidazole-4-carboxylate + L-aspartate + ATP = (2S)-2-[5-amino-1-(5-phospho-beta-D-ribosyl)imidazole-4-carboxamido]succinate + ADP + phosphate + 2 H(+) [RHEA:22628]
Step 2 of 2: adenylosuccinate lyase (EC 4.3.2.2). Genes: OB69_10420 (A0A0L8AKM9)
  (2S)-2-[5-amino-1-(5-phospho-beta-D-ribosyl)imidazole-4-carboxamido]succinate = 5-amino-1-(5-phospho-beta-D-ribosyl)imidazole-4-carboxamide + fumarate [RHEA:23920]
  N(6)-(1,2-dicarboxyethyl)-AMP = fumarate + AMP [RHEA:16853]
